A KEGG organism pathway
Organism: Hydra vulgaris (swiftwater hydra) (Eukaryotes > Animals > other Eumetazoa > Cnidarians)
Derived from the reference map by orthology, which does not show that the pathway is active here.

Reaction sequence 1 (genes listed for only part of it)
1. L-Histidine => Urocanate. L-Histidine <=> Urocanate + Ammonia (R01168, EC 4.3.1.3). Catalysed by histidine ammonia-lyase: LOC100198504 (100198504).
2. Urocanate => 4-Imidazolone-5-propanoate. 4-Imidazolone-5-propanoate <=> Urocanate + H2O (R02914, EC 4.2.1.49). Catalysed by urocanate hydratase: LOC100206528 (100206528).
3. 4-Imidazolone-5-propanoate => N-Formimino-L-glutamate. 4-Imidazolone-5-propanoate + H2O <=> N-Formimino-L-glutamate (R02288, EC 3.5.2.7). Catalysed by imidazolonepropionase: LOC100212924 (100212924).
4. N-Formimino-L-glutamate => N-Formyl-L-glutamate. Reaction R02286. No gene is listed for this step.
5. N-Formyl-L-glutamate => L-Glutamate. Reaction R00525. No gene is listed for this step.
  Alternative to steps 4-5: N-Formimino-L-glutamate => L-Glutamate. N-Formimino-L-glutamate + H2O <=> L-Glutamate + Formamide (R02285, EC 3.5.3.8). Catalysed by formiminoglutamase: LOC100199130 (100199130).

Further reactions
  S-(Hercyn-2-yl)-L-cysteine S-oxide => Ergothioneine. S-(Hercyn-2-yl)-L-cysteine S-oxide + Reduced acceptor <=> Ergothioneine + Pyruvate + Ammonia + Acceptor (R11023, EC 4.4.1.36). Catalysed by hercynylcysteine S-oxide lyase: LOC100210723 (100210723), LOC100214466 (100214466).
  Imidazole-4-acetaldehyde => Imidazole-4-acetate. Imidazole-4-acetaldehyde + NAD+ + H2O <=> Imidazole-4-acetate + NADH + H+ (R04065, EC 1.2.1.3). Catalysed by aldehyde dehydrogenase (NAD+): LOC100198752 (100198752), LOC100201630 (100201630), LOC100202971 (100202971), LOC100205406 (100205406); aldehyde dehydrogenase family 9 member A1: LOC100205388 (100205388); aldehyde dehydrogenase family 7 member A1: LOC100198995 (100198995).
  Carnosine => L-Histidine. Carnosine + H2O <=> beta-Alanine + L-Histidine (R01166, EC 3.4.13.18). Catalysed by cytosolic nonspecific dipeptidase: LOC100210621 (100210621), LOC100211929 (100211929).
  Histamine => N-Methylhistamine. S-Adenosyl-L-methionine + Histamine <=> S-Adenosyl-L-homocysteine + N-Methylhistamine (R02155, EC 2.1.1.8). Catalysed by histamine N-methyltransferase: LOC100214195 (100214195).
  Carnosine => beta-Alanyl-N(pi)-methyl-L-histidine. S-Adenosyl-L-methionine + Carnosine <=> S-Adenosyl-L-homocysteine + beta-Alanyl-N(pi)-methyl-L-histidine (R02144, EC 2.1.1.22). Catalysed by carnosine N-methyltransferase: LOC100215396 (100215396).

This pathway is Histidine metabolism - Hydra vulgaris (swiftwater hydra).
KEGG pathway hmg00340
Class: Metabolism > Amino acid metabolism

Modules complete in this genome
  Histidine degradation, histidine => N-formiminoglutamate => glutamate (M00045)
